Chlorella Ohadii GEM (fayazsoleymani/c_ohadii_GEM): ascorbate glutathione cycle
Organism: Chlorella ohadii
3 reactions and 4 genes.
The model file names no subsystems; reactions are grouped by the subsystem or pathway that their identifiers have in BiGG, VMH, KEGG or MetaCyc, so a group may be only a fragment of its pathway.

- 2 L-ascorbate [thylakoidPlastid] + 2 H+ [thylakoidPlastid] + hydrogen peroxide [thylakoidPlastid] + 6.59055e-06 prot_KAI7836043.1 [0] => 2 monodehydroascorbate radical [thylakoidPlastid] + 2 H2O [thylakoidPlastid]. L-ascorbate peroxidase, encoded by KAI7836016.1. KEGG R09540.
- L-dehydro-ascorbate + 2 glutathione => H+ + L-ascorbate + glutathione disulfide in the endoplasmicReticulum. dehydroascorbate reductase (EC 1.8.5.1), encoded by KAI7845993.1 or KAI7840070.1 or KAI7840866.1. KEGG R01108.
- 2 monodehydroascorbate radical => H+ + L-ascorbate + L-dehydro-ascorbate in the cytoplasm. L-ascorbate peroxidase, no gene assigned. KEGG R03186.